L-cysteine biosynthesis in Pseudomonas saponiphila

Class: Amino-acid biosynthesis. Proteins placed by automatic annotation (unreviewed entries).

Sub-pathway: L-cysteine from L-serine
Step 2 of 2: cysteine synthase (EC 2.5.1.47). Genes: SAMN05216178_1537 (A0A1H4KTH3), SAMN05216178_6401 (A0A1H4YA41)
  O-acetyl-L-serine + hydrogen sulfide = L-cysteine + acetate [RHEA:14829]
